Starch and sucrose metabolism - Macaca nemestrina (pig-tailed macaque)
KEGG pathway mni00500
Organism: Macaca nemestrina (pig-tailed macaque) (Eukaryotes > Animals > Mammals > Primates)
Genes are placed on KEGG's reference pathway by orthology. The organism may not use every step.
Class: Metabolism > Carbohydrate metabolism

## Glycogen biosynthesis, glucose-1P => glycogen/starch (module M00854, complete in this genome)
(1) D-Glucose 1-phosphate => UDP-glucose. UTP + D-Glucose 1-phosphate <=> Diphosphate + UDP-glucose (R00289, EC 2.7.7.9). Catalysed by UTP--glucose-1-phosphate uridylyltransferase: UGP2 (105465134).
(2) UDP-glucose => Amylose. UDP-glucose + Amylose <=> UDP + Amylose (R00292, EC 2.4.1.11). Catalysed by glycogen synthase: GYS1 (105478667), GYS2 (105492101); glycogenin: GYG1 (105470044), GYG2 (105478068).
(3) From the substrate of step 1: D-Glucose 1-phosphate => ADP-glucose. Reaction R00948. No gene is listed for this step.
(4) ADP-glucose => Amylose. Reaction R02421. No gene is listed for this step.
(5) Amylose <=> Starch (R02110, EC 2.4.1.18). Catalysed by 1,4-alpha-glucan branching enzyme: GBE1 (105485529).

## Glycogen degradation, glycogen => glucose-6P (module M00855, complete in this genome)
(1) Starch => D-Glucose 1-phosphate. Starch + Orthophosphate <=> Amylose + D-Glucose 1-phosphate (R02111, EC 2.4.1.1). Catalysed by glycogen phosphorylase: PYGM (105469531), PYGL (105481834), PYGB (105486723); glycogen debranching enzyme: AGL (105485456).
(2) D-Glucose 1-phosphate <=> D-Glucose 6-phosphate (R08639, EC 5.4.2.2). Catalysed by phosphoglucomutase: PGM1 (105495190).

## Further reactions
* D-Glucose => D-Glucose 6-phosphate. ATP + D-Glucose <=> ADP + D-Glucose 6-phosphate (R00299, EC 2.7.1.1, 2.7.1.2). Catalysed by hexokinase: HK2 (105465311), HK1 (105466097), HKDC1 (105466098), HK3 (105484072); glucokinase: GCK (105494211).
* D-Glucose 6-phosphate => D-Glucose. D-Glucose 6-phosphate + H2O <=> D-Glucose + Orthophosphate (R00303, EC 3.1.3.9). Catalysed by glucose-6-phosphatase: G6PC3 (105469320), G6PC1 (105472085), G6PC2 (105483371).
* alpha,alpha-Trehalose => D-Glucose. alpha,alpha-Trehalose + H2O <=> 2 D-Glucose (R00010, EC 3.2.1.28). Catalysed by alpha,alpha-trehalase: TREH (105476494).
* D-Glucose 6-phosphate <=> D-Fructose 6-phosphate (R00771, EC 5.3.1.9). Catalysed by glucose-6-phosphate isomerase: 105475223, GPI (105495570).
* D-Glucose 1-phosphate => alpha-D-Glucose 1,6-bisphosphate. 3-Phospho-D-glyceroyl phosphate + D-Glucose 1-phosphate <=> 3-Phospho-D-glycerate + alpha-D-Glucose 1,6-bisphosphate (R01660, EC 2.7.1.106). Catalysed by glucose-1,6-bisphosphate synthase: PGM2L1 (105468739).
* Cellobiose => D-Glucose. Cellobiose + H2O <=> 2 D-Glucose (R00306, EC 3.2.1.21). Catalysed by beta-glucosidase: 105487849.
* Cellodextrin => Cellobiose + D-Glucose. Cellodextrin + (n-2) H2O <=> (n-2) D-Glucose + Cellobiose (R02887, EC 3.2.1.21). Catalysed by beta-glucosidase: 105487849.
* Starch => D-Glucose. Starch + H2O <=> D-Glucose + Starch (R01790, EC 3.2.1.3). Catalysed by maltase-glucoamylase: MGAM2 (105471250), MGAM (105471255).
* Starch <=> Dextrin + Maltose (R02112, EC 3.2.1.1). Catalysed by alpha-amylase: 105489186.
* Maltose => D-Glucose. Maltose + H2O <=> 2 D-Glucose (R00028, EC 3.2.1.20). Catalysed by maltase-glucoamylase: MGAM2, MGAM; lysosomal alpha-glucosidase: GAA (105469268); neutral alpha-glucosidase C: GANC (105491688).
* Dextrin => D-Glucose. Dextrin + H2O <=> D-Glucose + Dextrin (R01791, EC 3.2.1.10, 3.2.1.3). Catalysed by sucrase-isomaltase: SI (105466450); maltase-glucoamylase: MGAM2, MGAM.
* Maltodextrin => Maltose. Maltodextrin + H2O <=> Maltose (R11262, EC 3.2.1.1). Catalysed by alpha-amylase: 105489186.
* UDP-glucose => D-Glucose 1-phosphate. UDP-glucose + H2O <=> UMP + D-Glucose 1-phosphate (R00287, EC 3.6.1.9). Catalysed by ectonucleotide pyrophosphatase/phosphodiesterase family member 1/3: ENPP3 (105465609), ENPP1 (105465611).
* Sucrose => D-Glucose + D-Fructose. Sucrose + H2O <=> D-Fructose + D-Glucose (R00801, EC 3.2.1.10, 3.2.1.20, 3.2.1.48). Catalysed by sucrase-isomaltase: SI; maltase-glucoamylase: MGAM2, MGAM; lysosomal alpha-glucosidase: GAA; neutral alpha-glucosidase C: GANC.
* D-Fructose => D-Fructose 6-phosphate. ATP + D-Fructose <=> ADP + D-Fructose 6-phosphate (R00760, EC 2.7.1.1). Catalysed by hexokinase: HK2, HK1, HKDC1, HK3.
* Isomaltose => D-Glucose. Isomaltose + H2O <=> alpha-D-Glucose + D-Glucose (R01718, EC 3.2.1.10). Catalysed by sucrase-isomaltase: SI.
* beta-D-Glucoside => D-Glucose. beta-D-Glucoside + H2O <=> D-Glucose + ROH (R03527, EC 3.2.1.21). Catalysed by beta-glucosidase: 105487849.

## Other genes on the map
* PGM2 (105487753): phosphoglucomutase-2 [K15779; EC 5.4.2.2, 5.4.2.7]

## Modules complete in this genome
* Glycogen degradation, glycogen => glucose-6P (M00855)
* Glycogen biosynthesis, glucose-1P => glycogen/starch (M00854)
